One subsystem of Path2Models BMID000000141934, a genome-scale metabolic model of Candida tropicalis (strain ATCC MYA-3404 / T1): 19 reactions and 9 genes.
The model assigns no subsystems; reactions are grouped by the KEGG pathway of their KEGG reaction, so a group may be only a fragment of its pathway. Arrows are two-way because the pipeline did not curate directions.

1. dihydrofolate:NAD+ oxidoreductase, EC 1.5.1.3
   H(+) + NADH(2-) + folate <=> dihydrofolate(2-) + NAD(+)  (intracellular)
   Genes: DFR1
   KEGG R02235

2. 5,6,7,8-tetrahydrofolate:NAD+ oxidoreductase, EC 1.5.1.3
   H(+) + NADH(2-) + dihydrofolate(2-) <=> (6S)-5,6,7,8-tetrahydrofolate + NAD(+)  (intracellular)
   Genes: DFR1
   KEGG R00936

3. 5,6,7,8-tetrahydrofolate:NAD+ oxidoreductase, EC 1.5.1.3
   2 H(+) + 2 NADH(2-) + folate <=> (6S)-5,6,7,8-tetrahydrofolate + 2 NAD(+)  (intracellular)
   Genes: DFR1
   KEGG R00937

4. 5,6,7,8-tetrahydrofolate:NADP+ oxidoreductase, EC 1.5.1.3
   H(+) + dihydrofolate(2-) + NADPH <=> NADP(+) + (6S)-5,6,7,8-tetrahydrofolate  (intracellular)
   Genes: DFR1
   KEGG R00939

5. dihydrofolate:NADP+ oxidoreductase, EC 1.5.1.3
   H(+) + NADPH + folate <=> dihydrofolate(2-) + NADP(+)  (intracellular)
   Genes: DFR1
   KEGG R02236

6. 7,8-dihydropteroate:L-glutamate ligase (ADP-forming), EC 6.3.2.12, 6.3.2.17
   H(+) + dihydrofolate(2-) + ADP + phosphate <=> ATP + L-glutamate + 7,8-dihydropteroate  (intracellular)
   Genes: CTRG_01591 or CTRG_04865
   KEGG R02237

7. 2-amino-4-hydroxy-6-hydroxymethyl-7,8-dihydropteridine-diphosphate:4-aminobenzoate 2-amino-4-hydroxydihydropteridine-6-methenyltransferase, EC 2.5.1.15
   2-Amino-4-hydroxy-6-hydroxymethyl-7,8-dihydropteridine diphosphate + 4-aminobenzoate <=> diphosphate(3-) + 7,8-dihydropteroate  (intracellular)
   Genes: FOL1
   KEGG R03067

8. 2-amino-4-hydroxy-6-hydroxymethyl-7,8-dihydropteridine:4-aminobenzoate 2-amino-4-hydroxydihydropteridine-6-methenyltransferase, EC 2.5.1.15
   H2O + 7,8-dihydropteroate <=> 4-aminobenzoate + 2-amino-6-(hydroxymethyl)-7,8-dihydropteridin-4-ol  (intracellular)
   Genes: FOL1
   KEGG R03066

9. ATP:2-amino-4-hydroxy-6-hydroxymethyl-7,8-dihydropteridine 6'-pyrophosphotransferase, EC 2.7.6.3
   H(+) + 2-Amino-4-hydroxy-6-hydroxymethyl-7,8-dihydropteridine diphosphate + AMP <=> ATP + 2-amino-6-(hydroxymethyl)-7,8-dihydropteridin-4-ol  (intracellular)
   Genes: FOL1
   KEGG R03503

10. 2-amino-4-hydroxy-6-(D-erythro-1,2,3-trihydroxypropyl)-7,8-dihydropteridine glycolaldehyde-lyase, EC 4.1.2.25
   7,8-dihydroneopterin <=> glycolaldehyde + 2-amino-6-(hydroxymethyl)-7,8-dihydropteridin-4-ol  (intracellular)
   Genes: FOL1
   KEGG R03504

11. chorismate:L-glutamine aminotransferase, EC 2.6.1.85
   chorismate(2-) + L-glutamine zwitterion <=> 4-amino-4-deoxychorismate(1-) + L-glutamate  (intracellular)
   Genes: ABZ1
   KEGG R01716

12. Tetrahydrofolyl-[Glu](n):L-glutamate gamma-ligase (ADP-forming), EC 6.3.2.17
   Tetrahydrofolyl-[Glu](n) + ATP + L-glutamate <=> Tetrahydrofolyl-[Glu](n) + ADP + phosphate  (intracellular)
   Genes: CTRG_01591 or CTRG_04865
   KEGG R04241

13. Tetrahydrofolate:L-glutamate gamma-ligase (ADP-forming), EC 6.3.2.17
   ATP + (6S)-5,6,7,8-tetrahydrofolate + L-glutamate <=> a tetrahydrofolate-glutamate + ADP + phosphate  (intracellular)
   Genes: CTRG_01591 or CTRG_04865
   KEGG R00942

14. 5,6,7,8-tetrahydrofolate:NADP+ oxidoreductase, EC 1.5.1.3
   2 H(+) + 2 NADPH + folate <=> 2 NADP(+) + (6S)-5,6,7,8-tetrahydrofolate  (intracellular)
   Genes: DFR1
   KEGG R00940

15. 2-Amino-4-hydroxy-6-(erythro-1,2,3-trihydroxypropyl) dihydropteridine triphosphate hydrolase, EC 3.5.4.16
   H(+) + H2O + 7,8-dihydroneopterin 3'-triphosphate(4-) <=> 2,5-Diamino-6-(5'-triphosphoryl-3',4'-trihydroxy-2'-oxopentyl)- amino-4-oxopyrimidine  (intracellular)
   Genes: CTRG_06075
   KEGG R04639

16. 2,5-Diaminopyrimidine nucleoside triphosphate mutase, EC 3.5.4.16
   H(+) + triaminopyrimidine triphosphate <=> 2,5-Diamino-6-(5'-triphosphoryl-3',4'-trihydroxy-2'-oxopentyl)- amino-4-oxopyrimidine  (intracellular)
   Genes: CTRG_06075
   KEGG R05048

17. GTP 8,9-hydrolase, EC 3.5.4.16
   H(+) + H2O + GTP <=> Formamidopyrimidine nucleoside triphosphate  (intracellular)
   Genes: CTRG_06075
   KEGG R00428

18. formamidopyrimidine nucleoside triphosphate amidohydrolase, EC 3.5.4.16
   H2O + Formamidopyrimidine nucleoside triphosphate <=> 2 H(+) + formate + triaminopyrimidine triphosphate  (intracellular)
   Genes: CTRG_06075
   KEGG R05046

19. 2-Amino-4-hydroxy-6-(erythro-1,2,3-trihydroxypropyl) dihydropteridine triphosphate phosphohydrolase (alkaline optimum), EC 3.1.3.1
   3 H2O + 7,8-dihydroneopterin 3'-triphosphate(4-) <=> 2 H(+) + 3 phosphate + 7,8-dihydroneopterin  (intracellular)
   Genes: CTRG_03230 or CTRG_03247 or PHO8
   KEGG R04620

Subsystem: Folate biosynthesis